Organism: Corchorus capsularis
Source: CcapsularisCyc enzyme list, placed on PMN pathways by enzyme name (computationally predicted pathway/genome database)

Reaction steps:
1. ATP + β-D-fructofuranose 6-phosphate => H+ + ADP + β-D-fructofuranose 1,6-bisphosphate (EC 2.7.1.11)
   enzyme: 6-phosphofructokinase, encoded by CCACVL1_19516, CCACVL1_08937, CCACVL1_02017, CCACVL1_20952, CCACVL1_26686, CCACVL1_18564, CCACVL1_05780, CCACVL1_20567
2. β-D-fructofuranose 6-phosphate + diphosphate => H+ + phosphate + β-D-fructofuranose 1,6-bisphosphate (EC 2.7.1.90)
   enzyme: diphosphate:fructose-6-phosphate 1-phosphotransferase, encoded by CCACVL1_18915, CCACVL1_02208, CCACVL1_15349, CCACVL1_08157
3. β-D-fructofuranose 1,6-bisphosphate <=> glycerone phosphate + D-glyceraldehyde 3-phosphate (EC 4.1.2.13)
   enzyme: fructose-bisphosphate aldolase, encoded by CCACVL1_11171, CCACVL1_26076, CCACVL1_24825, CCACVL1_12083, CCACVL1_16763
   follows step 1
4. glycerone phosphate <=> D-glyceraldehyde 3-phosphate (EC 5.3.1.1)
   enzyme: triose-phosphate isomerase, encoded by CCACVL1_16709, CCACVL1_16710, CCACVL1_25175, CCACVL1_20324
5. D-glyceraldehyde 3-phosphate + phosphate + NAD+ <=> H+ + 3-phospho-D-glyceroyl phosphate + NADH (EC 1.2.1.12)
   enzyme: glyceraldehyde-3-phosphate dehydrogenase, encoded by CCACVL1_24177, CCACVL1_04205, CCACVL1_14342, CCACVL1_17214, CCACVL1_02698, CCACVL1_08702, CCACVL1_03392
   follows step 3
6. 3-phospho-D-glyceroyl phosphate + ADP <=> 3-phospho-D-glycerate + ATP (EC 2.7.2.3)
   enzyme: phosphoglycerate kinase, encoded by CCACVL1_10614, CCACVL1_10615, CCACVL1_17784
7. D-glyceraldehyde 3-phosphate + NADP+ + H2O => 2 H+ + 3-phospho-D-glycerate + NADPH (EC 1.2.1.9)
   enzyme: NADP-dependent glyceraldehyde-3-phosphate dehydrogenase, encoded by CCACVL1_23269, CCACVL1_20214
   follows step 4
8. 3-phospho-D-glycerate <=> 2-phospho-D-glycerate (EC 5.4.2.12)
   enzyme: 2,3-bisphosphoglycerate-independent phosphoglycerate mutase, encoded by CCACVL1_27278, CCACVL1_08630, CCACVL1_16494
   follows step 6
9. 2-phospho-D-glycerate <=> phosphoenolpyruvate + H2O (EC 4.2.1.11)
   enzyme: enolase, encoded by CCACVL1_09827, CCACVL1_12096, CCACVL1_09946, CCACVL1_23805
10. H+ + phosphoenolpyruvate + ADP => pyruvate + ATP (EC 2.7.1.40)
   enzyme: pyruvate kinase, encoded by CCACVL1_15160, CCACVL1_08389, CCACVL1_14438, CCACVL1_17125, CCACVL1_01628, CCACVL1_12617, CCACVL1_17905, CCACVL1_28750, CCACVL1_22586, CCACVL1_25611, CCACVL1_12102, CCACVL1_27646

Genes (48): CCACVL1_19516, CCACVL1_08937, PFK, CCACVL1_26686, CCACVL1_05780, CCACVL1_18915, CCACVL1_02208, PFP-BETA, CCACVL1_11171, CCACVL1_26076, CCACVL1_24825, CCACVL1_12083, CCACVL1_16763, CCACVL1_16709, CCACVL1_16710, CCACVL1_25175, CCACVL1_20324, CCACVL1_24177, CCACVL1_04205, CCACVL1_14342, CCACVL1_17214, CCACVL1_02698, CCACVL1_08702, CCACVL1_03392, CCACVL1_10614, CCACVL1_10615, CCACVL1_17784, CCACVL1_23269, CCACVL1_20214, CCACVL1_27278, CCACVL1_08630, CCACVL1_16494, CCACVL1_09827, CCACVL1_12096, CCACVL1_09946, CCACVL1_23805, CCACVL1_15160, CCACVL1_08389, CCACVL1_14438, CCACVL1_17125, CCACVL1_01628, CCACVL1_12617, CCACVL1_17905, CCACVL1_28750, CCACVL1_22586, CCACVL1_25611, CCACVL1_12102, CCACVL1_27646

The pathway described above is: glycolysis IV (plant cytosol)

Identifier: PWY-1042
Synonyms: glycolysis 4
Pathway class: Glycolysis
Part of: superpathway of cytosolic glycolysis (plants), pyruvate dehydrogenase and TCA cycle
Linked pathways: β-D-fructofuranose 6-phosphate -> sucrose degradation III (sucrose invertase)
Evidence in the reference record: computational

Summary (from the reference record of this pathway):
General Background Glycolysis, which was first studied as a pathway for the utilization of glucose, is one of the components of central metabolism, the other two being the pentose phosphate pathway and the TCA cycle II (plants and fungi). As such, its functioning is essential under all conditions of growth because it produces six (β-D-glucose 6-phosphate, β-D-fructofuranose 6-phosphate, glycerone phosphate, 3-phospho-D-glycerate, phosphoenolpyruvate, and pyruvate) of the 13 precursor metabolites that are the starting materials for the biosynthesis of building blocks for macromolecules and other needed small molecules. Glycolysis can be found, if at least in part, in all organisms. Glycolysis has evolved as a catabolic anaerobic pathway that fulfills two essential functions: i) it oxidizes hexoses to generate ATP, reductants and pyruvate, and ii) it is an amphibolic pathway (pathway that involves both catabolism and anabolism) because it can reversibly produce hexoses from various low-molecular weight molecules. Because various degradation pathways feed into glycolysis at many different points, glycolysis or portions of it run in the forward or reverse direction, depending on the carbon source being utilized, in order to satisfy the cell's need for precursor metabolites. This switching of direction is possible because all but two of the enzymatic reactions comprising glycolysis are reversible, and the conversions catalyzed by the two exceptions are rendered functionally reversible by other enzymes (fructose-1,6-bisphosphatase I and phosphoenolpyruvate synthetase) that catalyze different irreversible reactions flowing in the opposite direction. About This Pathway In plants, glycolysis is the predominant pathway fueling respiration (see TCA cycle I (prokaryotic)) because, unlike animal mitochondria, plant mitochondria rarely respire fatty acids. In plants, this pathway occurs in two different subcellular locations: the cytosol and plastids, which are the sites of sucrose degradation III (sucrose invertase) and starch degradation I, respectively. Whereas the plastidic glycolysis pathway (see glycolysis I (from glucose 6-phosphate)) is identical to the conventional microbial glycolysis, the cytosolic pathway (i.e. this pathway) is slightly modified. These pathways can interact with one another though the action of highly selective transporters present in the inner plastid envelope. In chloroplasts in the dark, as well as in plastids of non-photosynthetic tissues, the primary function of glycolysis I (from glucose 6-phosphate) is the degradation of starch to generate carbon skeletons, reductants and ATP for anabolic pathways such as that of fatty acid biosynthesis initiation I via pyruvate decarboxylation to acetyl CoA. In the cytosol, the same products are generated from the degradation of sucrose. In the cytosol, there are two alternative reactions to the plastidic pathway: EC 2.7.1.90 and EC 1.2.1.9. The former represents an alternative to EC 2.7.1.11; this reaction utilizes diphosphate rather than ATP to convert β-D-fructofuranose 6-phosphate to β-D-fructofuranose 1,6-bisphosphate. The plant cytosol lacks soluble inorganic alkaline pyrophosphatases (PPiases) and, consequently, contains higher concentrations of diphosphate (up to 0.3 mM ). It has been proposed that the utilization of pyrophosphate rather than that of ATP in glycolysis is favored under nutritional Pi deprivation or oxygen deficiency [PMID 15012287]. The latter reaction, EC 1.2.1.9, provides a bypass between D-glyceraldehyde 3-phosphate and 3-phospho-D-glycerate, which allows for their conversion without phosphorylation by a non-phosphorylating glyceraldehyde 3-P dehydrogenase [PMID 15012287, 16927206]. This reaction produces NADPH but not ATP.
